GDP-L-fucose biosynthesis via de novo pathway in Operophtera brumata

Class: Nucleotide-sugar biosynthesis. Proteins placed by automatic annotation (unreviewed entries).

Other members. Genes: OBRU01_11768 (A0A0L7LBM7)
